Pentose and glucuronate interconversions - Camelus dromedarius (Arabian camel)
KEGG pathway cdk00040
Organism: Camelus dromedarius (Arabian camel) (Eukaryotes > Animals > Mammals > Artiodactyla)
Genes are placed on KEGG's reference pathway by orthology. The organism may not use every step.
Class: Metabolism > Carbohydrate metabolism

Glucuronate pathway (uronate pathway) (module M00014, complete in this genome)
1. UDP-glucose <=> UDP-glucuronate. UDP-glucose + H2O + 2 NAD+ <=> UDP-glucuronate + 2 NADH + 2 H+ (R00286, EC 1.1.1.22). Catalysed by UDPglucose 6-dehydrogenase: UGDH (105089337).
2. UDP-glucuronate <=> beta-D-Glucuronoside. UDP-glucuronate + ROH <=> UDP + beta-D-Glucuronoside (R01383, EC 2.4.1.17). Catalysed by glucuronosyltransferase: 105090959, 105090960, 105090961, 105101503, 105101504, 105105244, 116158185, 116158189.
3. beta-D-Glucuronoside => D-Glucuronate. H2O + beta-D-Glucuronoside <=> D-Glucuronate + Alcohol (R01478, EC 3.2.1.31). Catalysed by beta-glucuronidase: GUSB (105089701); klotho: KL (105101114).
4. D-Glucuronate <=> L-Gulonate. L-Gulonate + NADP+ <=> D-Glucuronate + NADPH + H+ (R01481, EC 1.1.1.2). Catalysed by alcohol dehydrogenase (NADP+): AKR1A1 (105090867).
5. L-Gulonate <=> 3-Dehydro-L-gulonate. L-Gulonate + NAD+ <=> 3-Dehydro-L-gulonate + NADH + H+ (R02640, EC 1.1.1.45). Catalysed by L-gulonate 3-dehydrogenase: CRYL1 (105096393).
6. 3-Dehydro-L-gulonate <=> L-Xylulose. 3-Dehydro-L-gulonate <=> L-Xylulose + CO2 (R01905, EC 4.1.1.34). Catalysed by dehydro-L-gulonate decarboxylase: BKGD (105096549).
7. L-Xylulose <=> Xylitol. Xylitol + NADP+ <=> L-Xylulose + NADPH + H+ (R01904, EC 1.1.1.10). Catalysed by L-xylulose reductase: DCXR (105102235).
8. Xylitol <=> D-Xylulose. Xylitol + NAD+ <=> D-Xylulose + NADH + H+ (R01896, EC 1.1.1.14). Catalysed by L-iditol 2-dehydrogenase: SORD (105101694).
9. D-Xylulose <=> D-Xylulose 5-phosphate. ATP + D-Xylulose <=> ADP + D-Xylulose 5-phosphate (R01639, EC 2.7.1.17). Catalysed by xylulokinase: XYLB (105090689).

Further reactions
  D-Glucose 1-phosphate => UDP-glucose. UTP + D-Glucose 1-phosphate <=> Diphosphate + UDP-glucose (R00289, EC 2.7.7.9). Catalysed by UTP--glucose-1-phosphate uridylyltransferase: UGP2 (105104611).
  Xylitol <=> D-Xylose. Xylitol + NADP+ <=> D-Xylose + NADPH + H+ (R01431, EC 1.1.1.21). Catalysed by aldehyde reductase: AKR1B1 (105085402).
  D-Xylose => D-Xylonolactone. D-Xylose + NADP+ <=> D-Xylonolactone + NADPH + H+ (R01430, EC 1.1.1.179). Catalysed by dihydrodiol dehydrogenase / D-xylose 1-dehydrogenase (NADP): DHDH (105102891).
  D-Ribulose 5-phosphate <=> D-Xylulose 5-phosphate (R01529, EC 5.1.3.1). Catalysed by ribulose-phosphate 3-epimerase: RPE (105093545).
  D-Ribulose <=> D-Ribulose 5-phosphate. ATP + D-Ribulose <=> ADP + D-Ribulose 5-phosphate (R01526, EC 2.7.1.47). Catalysed by D-ribulokinase: FGGY (105092806).
  L-Arabitol <=> L-Arabinose. L-Arabitol + NAD+ <=> L-Arabinose + NADH + H+ (R01758, EC 1.1.1.21). Catalysed by aldehyde reductase: AKR1B1.
  L-Arabitol <=> L-Arabinose. L-Arabitol + NADP+ <=> L-Arabinose + NADPH + H+ (R01759, EC 1.1.1.21). Catalysed by aldehyde reductase: AKR1B1.
  D-Ribitol 5-phosphate <=> CDP-ribitol. CTP + D-Ribitol 5-phosphate <=> Diphosphate + CDP-ribitol (R02921, EC 2.7.7.40). Catalysed by D-ribitol-5-phosphate cytidylyltransferase: CRPPA (105092905).

Modules complete in this genome
  Ascorbate biosynthesis, animals, glucose-1P => ascorbate (M00129)
  Glucuronate pathway (uronate pathway) (M00014)
